MapMan bin: Amino acid metabolism > biosynthesis > pyruvate family > pyruvate-derived amino acids > leucine > 3-isopropylmalate dehydrogenase
Species: Erigeron canadensis
Database: MapMan bin assignment (PLAZA 5.0)
Identifier: 4.1.3.2.5.3
Parent bin: Amino acid metabolism > biosynthesis > pyruvate family > pyruvate-derived amino acids > leucine

Genes assigned to this bin (2):
- ECA232G4796
- ECA240G4532
